Methane metabolism in Psychrobacter glaciei
Subsystem of Psychrobacter_glaciei_A18_bc62__testmultiplegenomes_RAST_fbamodel_SEED_model (TheMEMOLab/SalmonMicrobialGenomeAtlas_SMGA), a genome-scale metabolic model of Psychrobacter glaciei. It holds 6 reactions and 5 genes.
The model file names no subsystems; reactions are grouped by the subsystem or pathway that their identifiers have in BiGG, VMH, KEGG or MetaCyc, so a group may be only a fragment of its pathway.

1. D-Fructose-1,6-bisphosphate 1-phosphohydrolase (rxn00549_c0), EC 3.1.3.11
   H2O + D-fructose-1,6-bisphosphate → Phosphate + D-fructose-6-phosphate  (cytosol_0)
   Genes: Psychrobacter_glaciei_A18_bc62__testmultiplegenomes.RAST.CDS.1987

2. ATP:D-fructose-6-phosphate 1-phosphotransferase (rxn00545_c0), EC 2.7.1.11
   D-fructose-6-phosphate + ATP → H+ + ADP + D-fructose-1,6-bisphosphate  (cytosol_0)
   Genes: unknown gene

3. D fructose 1 6 bisphosphate D glyceraldehyde 3 phosphate lyase glycerone phosphate forming (rxn00786_c0), EC 4.1.2.13
   D-fructose-1,6-bisphosphate ⇌ Glycerone-phosphate + Glyceraldehyde3-phosphate  (cytosol_0)
   Genes: Psychrobacter_glaciei_A18_bc62__testmultiplegenomes.RAST.CDS.1766 or Psychrobacter_glaciei_A18_bc62__testmultiplegenomes.RAST.CDS.2609

4. S-(hydroxymethyl)glutathione dehydrogenase (rxn04792_c0), EC 1.-.-.-, 1.1.1.284
   NAD + S-(Hydroxymethyl)glutathione ⇌ NADH + H+ + S-Formylglutathione  (cytosol_0)
   Genes: Psychrobacter_glaciei_A18_bc62__testmultiplegenomes.RAST.CDS.358

5. S-Formylglutathione hydrolase (rxn00377_c0), EC 3.1.2.12
   H2O + S-Formylglutathione ⇌ GSH + Formate + H+  (cytosol_0)
   Genes: Psychrobacter_glaciei_A18_bc62__testmultiplegenomes.RAST.CDS.287

6. S-(hydroxymethyl)glutathione synthase (rxn04791_c0), EC 4.4.1.22
   GSH + Formaldehyde ⇌ S-(Hydroxymethyl)glutathione  (cytosol_0)
   Genes: unknown gene

Genes: Psychrobacter_glaciei_A18_bc62__testmultiplegenomes.RAST.CDS.1987, Psychrobacter_glaciei_A18_bc62__testmultiplegenomes.RAST.CDS.1766, Psychrobacter_glaciei_A18_bc62__testmultiplegenomes.RAST.CDS.2609, Psychrobacter_glaciei_A18_bc62__testmultiplegenomes.RAST.CDS.358, Psychrobacter_glaciei_A18_bc62__testmultiplegenomes.RAST.CDS.287